Organism: Teichococcus deserti. Proteins placed by automatic annotation (unreviewed entries).

Sub-pathway: protoheme from protoporphyrin-IX
Step 1 of 1: protoporphyrin ferrochelatase (EC 4.98.1.1); coproporphyrin ferrochelatase (EC 4.99.1.9). Genes: hemH (BKE38_29715, A0A1V2GU01)
  heme b + 2 H(+) = protoporphyrin IX + Fe(2+) [RHEA:22584]
  Fe-coproporphyrin III + 2 H(+) = coproporphyrin III + Fe(2+) [RHEA:49572]

Pathway: protoheme biosynthesis (porphyrin-containing compound metabolism) in Teichococcus deserti.
